External stimuli response > pathogen > pattern-triggered immunity (PTI) network
Capsicum annuum, MapMan bin assignment (PLAZA 5.0)

Identifier: 26.9.1
Parent bin: External stimuli response > pathogen
Child terms with annotated genes: External stimuli response > pathogen > pattern-triggered immunity (PTI) network > bacterial elicitor response (13); External stimuli response > pathogen > pattern-triggered immunity (PTI) network > fungal elicitor response (11); External stimuli response > pathogen > pattern-triggered immunity (PTI) network > nematode elicitor response (3)

External stimuli response > pathogen > pattern-triggered immunity (PTI) network > bacterial elicitor response (13):
CAN.G1010.18 CAN.G257.10 CAN.G257.8 CAN.G311.109 CAN.G324.8 CAN.G354.35 CAN.G523.93 CAN.G622.2 CAN.G719.7 CAN.G719.8 CAN.G770.4 CAN.G786.9 CAN.G942.6

External stimuli response > pathogen > pattern-triggered immunity (PTI) network > fungal elicitor response (11):
CAN.G1014.40 CAN.G1235.14 CAN.G1328.12 CAN.G1328.8 CAN.G134.230 CAN.G134.232 CAN.G350.52 CAN.G430.4 CAN.G473.86 CAN.G580.5 CAN.G933.17

External stimuli response > pathogen > pattern-triggered immunity (PTI) network > nematode elicitor response (3):
CAN.G479.47, CAN.G587.16, CAN.G911.3
